Organism: Muriicola jejuensis. Proteins placed by automatic annotation (unreviewed entries).

Sub-pathway: 2-hydroxy-3-oxobutyl phosphate from D-ribulose 5-phosphate
Step 1 of 1: 3,4-dihydroxy-2-butanone-4-phosphate synthase (EC 4.1.99.12). Genes: ribB (GWK09_12920, A0A6P0UG67)
  D-ribulose 5-phosphate = (2S)-2-hydroxy-3-oxobutyl phosphate + formate + H(+) [RHEA:18457]

Sub-pathway: 5-amino-6-(D-ribitylamino)uracil from GTP
Step 2 of 4: diaminohydroxyphosphoribosylaminopyrimidine deaminase (EC 3.5.4.26); 5-amino-6-(5-phosphoribosylamino)uracil reductase (EC 1.1.1.193). Genes: ribD (GWK09_11030, A0A6P0UIY4)
  2,5-diamino-6-hydroxy-4-(5-phosphoribosylamino)-pyrimidine + H2O + H(+) = 5-amino-6-(5-phospho-D-ribosylamino)uracil + NH4(+) [RHEA:21868]
  5-amino-6-(5-phospho-D-ribitylamino)uracil + NADP(+) = 5-amino-6-(5-phospho-D-ribosylamino)uracil + NADPH + H(+) [RHEA:17845]

Sub-pathway: riboflavin from 2-hydroxy-3-oxobutyl phosphate and 5-amino-6-(D-ribitylamino)uracil
Step 1 of 2: 6,7-dimethyl-8-ribityllumazine synthase (EC 2.5.1.78). Genes: ribH (GWK09_09870, A0A6P0UDY0)
  (2S)-2-hydroxy-3-oxobutyl phosphate + 5-amino-6-(D-ribitylamino)uracil = 6,7-dimethyl-8-(1-D-ribityl)lumazine + phosphate + 2 H2O + H(+) [RHEA:26152]

Pathway: riboflavin biosynthesis (cofactor biosynthesis) in Muriicola jejuensis.
